# Styrene degradation - Demequina capsici
KEGG pathway dcp00643
Organism: Demequina capsici (Prokaryotes > Bacteria > Actinomycetota > Demequina)
Derived from the reference map by orthology, which does not show that the pathway is active here.
Class: Metabolism > Xenobiotics biodegradation and metabolism

Reactions
  Acrylamide => Acrylic acid. Acrylic acid + Ammonia <=> Acrylamide + H2O (R05551, EC 3.5.1.4). Catalysed by amidase: RN607_01355, RN607_10130, RN607_13920.
  3-Vinylcatechol => 2-Hydroxy-6-oxoocta-2,4,7-trienoate. 3-Vinylcatechol + Oxygen <=> 2-Hydroxy-6-oxoocta-2,4,7-trienoate (R05404, EC 1.13.11.2). Catalysed by catechol 2,3-dioxygenase: RN607_05530; catechol 2,3-dioxygenase: RN607_03740.
  Phenylacetaldehyde => Phenylacetic acid. Phenylacetaldehyde + NAD+ + H2O <=> Phenylacetic acid + NADH + H+ (R02536, EC 1.2.1.39). Catalysed by phenylacetaldehyde dehydrogenase: RN607_11940.
  2-Phenylacetamide => Phenylacetic acid. 2-Phenylacetamide + H2O <=> Phenylacetic acid + Ammonia (R02540, EC 3.5.1.4). Catalysed by amidase: RN607_01355, RN607_10130, RN607_13920.
